Organism: Rattus norvegicus (translated from human by orthology)

Regulation collected from pathway and interaction resources:
1. Foxp3 regulates transcription of [this gene product] [HTRIdb; PMID 20554955]

Target: LOC100362949
Identifier: A0A0G2K7X8